# ABC transporters - Defluviicoccus vanus
KEGG pathway dvn02010
Organism: Defluviicoccus vanus (Prokaryotes > Bacteria > Alphaproteobacteria > Defluviicoccus)
Derived from the reference map by orthology, which does not show that the pathway is active here.
Class: Environmental Information Processing > Membrane transport

Interactions and regulation (reference wiring, genes placed by orthology)
- Key: -> activation, -| inhibition, => induced expression, =| repressed expression, --- binding, -+- dissociation, ..> indirect effect, -/- lost interaction, ... state change.
- Sulfate/Thiosulfate is linked to the complex of HQ394_18725 [cysA] + cysW + cysT (relation type not given)
- Orthophosphate is linked to the complex of HQ394_05560 [pstB]/HQ394_09420 [pstB] + pstA + pstC + pstS/HQ394_09435 [pstS] (relation type not given)
- Orthophosphoric monoester is linked to the complex of HQ394_14340 [phnC] + phnE + phnD (relation type not given)
- Fe3+ is linked to the complex of HQ394_17800 [afuC] + HQ394_17770 [afuB] + HQ394_17775 [afuA] (relation type not given)
- Molybdate is linked to the complex of modC + modA (relation type not given)
- L-Amino acid is linked to the complex of HQ394_12640 [aapP] + HQ394_12635 [aapM] + HQ394_12630 [aapQ] + HQ394_12625 [aapJ]/HQ394_18920 [aapJ] (relation type not given)
- Putrescine is linked to the complex of HQ394_08360 [potI] + HQ394_08355 [potG] (relation type not given)
- L-Valine/L-Leucine/L-Isoleucine is linked to the complex of HQ394_03985 [livF] + HQ394_03980 [livG]/HQ394_05235 [livG] + HQ394_05245 [livH] + HQ394_01265 [livK]/HQ394_03970 [livK]/HQ394_05220 [livK] (relation type not given)
- Urea is linked to the complex of urtE + urtD + urtB (relation type not given)
- Phospholipid is linked to the complex of HQ394_02340 [mlaF] group (HQ394_02340 [mlaF], HQ394_03290 [mlaF], HQ394_09380 [mlaF], HQ394_12555 [mlaF]) + HQ394_02345 [mlaE] group (HQ394_02345 [mlaE], HQ394_03285 [mlaE], HQ394_09385 [mlaE], HQ394_12560 [mlaE]) + HQ394_07690 [mlaC]/HQ394_07750 [mlaC] + HQ394_01455 [mlaD] group (HQ394_01455 [mlaD], HQ394_01460 [mlaD], HQ394_02335 [mlaD], HQ394_09375 [mlaD], HQ394_12550 [mlaD]) (relation type not given)

Genes
- HQ394_18710: sulfate ABC transporter substrate-binding protein [K23163]
- cysT (HQ394_18715): sulfate ABC transporter permease subunit CysT [K02046]
- cysW (HQ394_18720): sulfate ABC transporter permease subunit CysW [K02047]
- HQ394_18725: sulfate ABC transporter ATP-binding protein [K02045; EC 7.3.2.3]
- modA (HQ394_11430): molybdate ABC transporter substrate-binding protein [K02020]
- modC (HQ394_18540): molybdenum ABC transporter ATP-binding protein [K02017; EC 7.3.2.5]
- HQ394_17775: Fe(3+) ABC transporter substrate-binding protein [K02012]
- HQ394_17770: iron ABC transporter permease [K02011]
- HQ394_17800: ABC transporter ATP-binding protein [K02010; EC 7.2.2.7]
- HQ394_08360: ABC transporter permease subunit [K11074]
- HQ394_08355: ABC transporter ATP-binding protein [K11076; EC 7.6.2.16]
- HQ394_07690: ABC transporter substrate-binding protein [K07323]
- HQ394_07750: ABC transporter substrate-binding protein [K07323]
- HQ394_01455: MCE family protein [K02067]
- HQ394_01460: MCE family protein [K02067]
- HQ394_02335: MCE family protein [K02067]
- HQ394_09375: MCE family protein [K02067]
- HQ394_12550: MCE family protein [K02067]
- HQ394_02345: ABC transporter permease [K02066]
- HQ394_03285: ABC transporter permease [K02066]
- HQ394_09385: ABC transporter permease [K02066]
- HQ394_12560: ABC transporter permease [K02066]
- HQ394_02340: ATP-binding cassette domain-containing protein [K02065]
- HQ394_03290: ATP-binding cassette domain-containing protein [K02065]
- HQ394_09380: ATP-binding cassette domain-containing protein [K02065]
- HQ394_12555: ATP-binding cassette domain-containing protein [K02065]
- pstS (HQ394_05555): phosphate ABC transporter substrate-binding protein PstS [K02040]
- pstS (HQ394_05575): phosphate ABC transporter substrate-binding protein PstS [K02040]
- HQ394_09435: substrate-binding domain-containing protein [K02040]
- pstC (HQ394_05570): phosphate ABC transporter permease subunit PstC [K02037]
- pstC (HQ394_09430): phosphate ABC transporter permease subunit PstC [K02037]
- pstC (HQ394_14280): phosphate ABC transporter permease subunit PstC [K02037]
- pstA (HQ394_09425): phosphate ABC transporter permease PstA [K02038]
- HQ394_05560: phosphate ABC transporter ATP-binding protein [K02036; EC 7.3.2.1]
- HQ394_09420: phosphate ABC transporter ATP-binding protein [K02036; EC 7.3.2.1]
- phnD (HQ394_14335): phosphate/phosphite/phosphonate ABC transporter substrate-binding protein [K02044]
- phnE (HQ394_14330): phosphonate ABC transporter, permease protein PhnE [K02042]
- HQ394_14340: ATP-binding cassette domain-containing protein [K02041; EC 7.3.2.2]
- HQ394_12625: amino acid ABC transporter substrate-binding protein [K09969]
- HQ394_18920: amino acid ABC transporter substrate-binding protein [K09969]
- HQ394_12630: amino acid ABC transporter permease [K09970]
- HQ394_12635: amino acid ABC transporter permease [K09971]
- HQ394_12640: amino acid ABC transporter ATP-binding protein [K09972; EC 7.4.2.1]
- HQ394_01265: ABC transporter substrate-binding protein [K01999]
- HQ394_03970: ABC transporter substrate-binding protein [K01999]
- HQ394_05220: branched-chain amino acid ABC transporter substrate-binding protein [K01999]
- HQ394_05245: branched-chain amino acid ABC transporter permease LivH [K01997]
- HQ394_03980: ABC transporter ATP-binding protein [K01995]
- HQ394_05235: ATP-binding cassette domain-containing protein [K01995]
- HQ394_03985: ABC transporter ATP-binding protein [K01996]
- urtB (HQ394_12685): urea ABC transporter permease subunit UrtB [K11960]
- urtD (HQ394_12675): urea ABC transporter ATP-binding protein UrtD [K11962]
- urtE (HQ394_12670): urea ABC transporter ATP-binding subunit UrtE [K11963]
- HQ394_03020: ABC transporter substrate-binding protein [K13893]
